Heme O biosynthesis in Rhizobium chutanense

Class: Porphyrin-containing compound metabolism. Proteins placed by automatic annotation (unreviewed entries).

Sub-pathway: heme O from protoheme
Step 1 of 1: heme o synthase (EC 2.5.1.141). Genes: ctaB (CO666_21765, A0A2A6J7X2)
  heme b + (2E,6E)-farnesyl diphosphate + H2O = Fe(II)-heme o + diphosphate [RHEA:28070]
